A KEGG organism pathway
Organism: Anomalospiza imberbis (cuckoo-finch) (Eukaryotes > Animals > Birds > Passeriformes)
Genes are placed on KEGG's reference pathway by orthology. The organism may not use every step.
Only part of this genome's gene assignments is listed here.

Reaction sequence 1 (genes listed for only part of it):
1) L-Tryptophan => 5-Hydroxy-L-tryptophan. Tetrahydrobiopterin + L-Tryptophan + Oxygen <=> 5-Hydroxy-L-tryptophan + Dihydrobiopterin + H2O (R01814, EC 1.14.16.4). Catalysed by tryptophan 5-monooxygenase: TPH2 (137474015), TPH1 (137476048).
2) 5-Hydroxy-L-tryptophan => Serotonin. 5-Hydroxy-L-tryptophan <=> Serotonin + CO2 (R02701, EC 4.1.1.28). Catalysed by aromatic-L-amino-acid/L-tryptophan decarboxylase: DDC (137477202).
3) Serotonin => N-Acetylserotonin. Reaction R02911.
4) N-Acetylserotonin => Melatonin. S-Adenosyl-L-methionine + N-Acetylserotonin <=> S-Adenosyl-L-homocysteine + Melatonin (R03130, EC 2.1.1.4). Catalysed by acetylserotonin O-methyltransferase: ASMT (137469655).

Further reactions:
L-Tryptophan => L-Formylkynurenine. L-Tryptophan + Oxygen <=> L-Formylkynurenine (R00678, EC 1.13.11.52). Catalysed by indoleamine 2,3-dioxygenase: 137463296.
2-Amino-3-carboxymuconate semialdehyde => 2-Aminomuconate semialdehyde. 2-Amino-3-carboxymuconate semialdehyde <=> 2-Aminomuconate semialdehyde + CO2 (R04323, EC 4.1.1.45). Catalysed by aminocarboxymuconate-semialdehyde decarboxylase: ACMSD (137476841).
2-Aminomuconate semialdehyde => 2-Aminomuconate. 2-Aminomuconate semialdehyde + NAD+ + H2O <=> 2-Aminomuconate + H+ + NADH (R03889, EC 1.2.1.32). Catalysed by aminomuconate-semialdehyde dehydrogenase: ALDH8A1 (137470821).
L-Tryptophan => Tryptamine. L-Tryptophan <=> Tryptamine + CO2 (R00685, EC 4.1.1.105, 4.1.1.28). Catalysed by aromatic-L-amino-acid/L-tryptophan decarboxylase: DDC.
3-Hydroxyanthranilate => Cinnavalininate. 2 3-Hydroxyanthranilate + 4 Oxygen <=> Cinnavalininate + 2 Superoxide + 2 Hydrogen peroxide + 2 H+ (R02670, EC 1.11.1.6). Catalysed by catalase: CAT (137476177).
Indole-3-acetaldehyde => Indole-3-acetate. Indole-3-acetaldehyde + NAD+ + H2O <=> Indole-3-acetate + NADH + H+ (R02678, EC 1.2.1.3). Catalysed by aldehyde dehydrogenase family 9 member A1: ALDH9A1 (137479082); aldehyde dehydrogenase family 7 member A1: ALDH7A1 (137465150).
L-Kynurenine => 4-(2-Aminophenyl)-2,4-dioxobutanoate. L-Kynurenine + 2-Oxoglutarate <=> 4-(2-Aminophenyl)-2,4-dioxobutanoate + L-Glutamate (R01956, EC 2.6.1.7). Catalysed by kynurenine---oxoglutarate transaminase / cysteine-S-conjugate beta-lyase / glutamine---phenylpyruvate transaminase: KYAT3 (137479428), KYAT1 (137486211); kynurenine/2-aminoadipate aminotransferase: AADAT (137472223).
3-Hydroxy-L-kynurenine => 4-(2-Amino-3-hydroxyphenyl)-2,4-dioxobutanoate. 3-Hydroxy-L-kynurenine + 2-Oxoglutarate <=> 4-(2-Amino-3-hydroxyphenyl)-2,4-dioxobutanoate + L-Glutamate (R04171, EC 2.6.1.7). Catalysed by kynurenine---oxoglutarate transaminase / cysteine-S-conjugate beta-lyase / glutamine---phenylpyruvate transaminase: KYAT3, KYAT1; kynurenine/2-aminoadipate aminotransferase: AADAT.
3-Hydroxykynurenamine => 4,8-Dihydroxyquinoline. 3-Hydroxykynurenamine + Oxygen <=> 4,8-Dihydroxyquinoline + Ammonia + Hydrogen peroxide (R04907, EC 1.4.3.4). Catalysed by monoamine oxidase: MAOB (137468226), 137468227.
2-Oxoadipate => Glutaryl-CoA. 2-Oxoadipate + CoA + NAD+ <=> Glutaryl-CoA + CO2 + NADH + H+ (R01933, EC 1.2.1.-). Catalysed by dihydrolipoyl dehydrogenase: DLD (137473761); 2-oxoglutarate dehydrogenase E2 component (dihydrolipoamide succinyltransferase): DLST (137475489); 2-oxoadipate dehydrogenase E1 component: DHTKD1 (137473647).
Glutaryl-CoA => Crotonoyl-CoA. Glutaryl-CoA + Electron-transferring flavoprotein <=> Crotonoyl-CoA + Reduced electron-transferring flavoprotein + CO2 (R02488, EC 1.3.8.6). Catalysed by glutaryl-CoA dehydrogenase: GCDH (137467354).
Crotonoyl-CoA => (S)-3-Hydroxybutanoyl-CoA. (S)-3-Hydroxybutanoyl-CoA <=> Crotonoyl-CoA + H2O (R03026, EC 4.2.1.17). Catalysed by enoyl-CoA hydratase: ECHS1 (137477787); enoyl-CoA hydratase / 3-hydroxyacyl-CoA dehydrogenase / 3,2-trans-enoyl-CoA isomerase: EHHADH (137480138); enoyl-CoA hydratase / long-chain 3-hydroxyacyl-CoA dehydrogenase: HADHA (137470084).
(S)-3-Hydroxybutanoyl-CoA => Acetoacetyl-CoA. (S)-3-Hydroxybutanoyl-CoA + NAD+ <=> Acetoacetyl-CoA + NADH + H+ (R01975, EC 1.1.1.35). Catalysed by 3-hydroxyacyl-CoA dehydrogenase: HADH (137472384); enoyl-CoA hydratase / 3-hydroxyacyl-CoA dehydrogenase / 3,2-trans-enoyl-CoA isomerase: EHHADH.
Acetoacetyl-CoA => Acetyl-CoA. 2 Acetyl-CoA <=> CoA + Acetoacetyl-CoA (R00238, EC 2.3.1.9). Catalysed by acetyl-CoA C-acetyltransferase: ACAT1 (137469045), ACAT2 (137470836).
5-Hydroxy-L-tryptophan => 5-Hydroxy-N-formylkynurenine. 5-Hydroxy-L-tryptophan + Oxygen <=> 5-Hydroxy-N-formylkynurenine (R02702, EC 1.13.11.52). Catalysed by indoleamine 2,3-dioxygenase: 137463296.
5-Hydroxykynurenine => 5-Hydroxykynurenamine. 5-Hydroxykynurenamine + CO2 <=> 5-Hydroxykynurenine (R04909, EC 4.1.1.28). Catalysed by aromatic-L-amino-acid/L-tryptophan decarboxylase: DDC.
5-Hydroxykynurenamine => 4,6-Dihydroxyquinoline. 5-Hydroxykynurenamine + H2O + Oxygen <=> 4,6-Dihydroxyquinoline + Ammonia + Hydrogen peroxide + H2O (R04908, EC 1.4.3.4). Catalysed by monoamine oxidase: MAOB, 137468227.
Serotonin => 5-Hydroxyindoleacetaldehyde. Serotonin + H2O + Oxygen <=> 5-Hydroxyindoleacetaldehyde + Ammonia + Hydrogen peroxide (R02908, EC 1.4.3.4). Catalysed by monoamine oxidase: MAOB, 137468227.
5-Hydroxyindoleacetaldehyde => 5-Hydroxyindoleacetate. 5-Hydroxyindoleacetaldehyde + NAD+ + H2O <=> 5-Hydroxyindoleacetate + H+ + NADH (R04903, EC 1.2.1.3). Catalysed by aldehyde dehydrogenase family 9 member A1: ALDH9A1; aldehyde dehydrogenase family 7 member A1: ALDH7A1.
5-Hydroxyindoleacetate => 5-Methoxyindoleacetate. S-Adenosyl-L-methionine + 5-Hydroxyindoleacetate <=> S-Adenosyl-L-homocysteine + 5-Methoxyindoleacetate (R04905, EC 2.1.1.4). Catalysed by acetylserotonin O-methyltransferase: ASMT.
5-Hydroxyindoleacetaldehyde => 5-Hydroxyindoleacetate. 5-Hydroxyindoleacetaldehyde + Oxygen + H2O <=> 5-Hydroxyindoleacetate + Hydrogen peroxide (R04904, EC 1.2.3.1). Catalysed by aldehyde oxidase: AOX1 (137477303).
Serotonin => Formyl-5-hydroxykynurenamine. Serotonin + Oxygen <=> Formyl-5-hydroxykynurenamine (R02909, EC 1.13.11.52). Catalysed by indoleamine 2,3-dioxygenase: 137463296.
Melatonin => Formyl-N-acetyl-5-methoxykynurenamine. Melatonin + Oxygen <=> Formyl-N-acetyl-5-methoxykynurenamine (R03628, EC 1.13.11.52). Catalysed by indoleamine 2,3-dioxygenase: 137463296.
Melatonin => 6-Hydroxymelatonin. Melatonin + [Reduced NADPH---hemoprotein reductase] + Oxygen <=> 6-Hydroxymelatonin + [Oxidized NADPH---hemoprotein reductase] + H2O (R03629, EC 1.14.14.1). Catalysed by cytochrome P450 family 1 subfamily B1: CYP1B1 (137471191).
Tryptamine => Indole-3-acetaldehyde. Tryptamine + H2O + Oxygen <=> Indole-3-acetaldehyde + Ammonia + Hydrogen peroxide (R02173, EC 1.4.3.4). Catalysed by monoamine oxidase: MAOB, 137468227.

The pathway described above: Tryptophan metabolism - Anomalospiza imberbis (cuckoo-finch)
KEGG pathway aib00380
Class: Metabolism > Amino acid metabolism

Modules complete in this genome:
Melatonin biosynthesis, animals, tryptophan => serotonin => melatonin (M00037)
NAD biosynthesis, tryptophan => quinolinate => NAD (M00912)
